Organism: Mycobacteroides chelonae. Proteins placed by automatic annotation (unreviewed entries).

Member: coproporphyrinogen III oxidase (coproporphyrin-forming) (EC 1.3.3.15). Genes: BKG84_23975 (A0A1S1LVV1)
  coproporphyrinogen III + 3 O2 = coproporphyrin III + 3 H2O2 [RHEA:43436]
Member: coproporphyrin ferrochelatase (EC 4.99.1.9). Genes: cpfC (BKG84_21715, A0A1S1LVG0)
  Fe-coproporphyrin III + 2 H(+) = coproporphyrin III + Fe(2+) [RHEA:49572]

Pathway: protoheme biosynthesis (porphyrin-containing compound metabolism) in Mycobacteroides chelonae.
